Trehalose biosynthesis in Mycobacterium parascrofulaceum ATCC BAA-614

Class: Glycan biosynthesis. Proteins placed by automatic annotation (unreviewed entries).

Member: trehalose-phosphatase (EC 3.1.3.12). Genes: otsB (HMPREF0591_3935, D5PCP1), otsB (HMPREF0591_4419, D5PE25)
  alpha,alpha-trehalose 6-phosphate + H2O = alpha,alpha-trehalose + phosphate [RHEA:23420]
Other members. Genes: treZ (HMPREF0591_0456, D5P2R2)
